Cell wall organisation > hemicellulose > arabinogalactan
Sequoiadendron giganteum, MapMan bin assignment (PLAZA 5.0)

Identifier: 21.2.5
Parent bin: Cell wall organisation > hemicellulose
Child terms with annotated genes: Cell wall organisation > hemicellulose > arabinogalactan > biosynthesis (10); Cell wall organisation > hemicellulose > arabinogalactan > modification (1)

Cell wall organisation > hemicellulose > arabinogalactan > biosynthesis (10):
SEGI_19620, SEGI_11939, SEGI_02615, SEGI_27719, SEGI_41387, SEGI_33073, SEGI_07044, SEGI_12623, SEGI_02522, SEGI_26895

Cell wall organisation > hemicellulose > arabinogalactan > modification (1):
SEGI_30923
